Cysteine biosynthesis in Emticicia oligotrophica DSM 17448

Genome GCF_000263195.1 (Bacteroidota); 6 of 8 orthologous groups present.

- CysN, Sulfate adenylyltransferase large subunit (COG2895; EC 2.7.7.4): EMTOL_RS18010 (WP_015030753.1, 419 aa)
  sulfate + ATP + H(+) = adenosine 5'-phosphosulfate + diphosphate
- CysC, Adenylylsulfate kinase (COG0529; EC 2.7.1.25): EMTOL_RS08630 (WP_015028897.1, 291 aa)
  adenosine 5'-phosphosulfate + ATP = 3'-phosphoadenylyl sulfate + ADP + H(+)
- CysH, Phosphoadenylyl sulfate (PAPS) reductase (COG0175; EC 1.8.4.8): EMTOL_RS13310 (WP_015029818.1, 372 aa), EMTOL_RS18015 (WP_015030754.1, 311 aa), EMTOL_RS18020 (WP_015030755.1, 225 aa)
  [thioredoxin]-disulfide + sulfite + adenosine 3',5'-bisphosphate + 2 H(+) = [thioredoxin]-dithiol + 3'-phosphoadenylyl sulfate
- CysI, Sulfite reductase beta subunit (hemoprotein) (COG0155; EC 1.8.1.2): EMTOL_RS18030 (WP_015030757.1, 692 aa)
  hydrogen sulfide + 3 NADP(+) + 3 H2O = sulfite + 3 NADPH + 4 H(+)
- CysE, Serine acetyltransferase (COG1045; EC 2.3.1.30): EMTOL_RS01800 (WP_015027551.1, 269 aa), EMTOL_RS08680 (WP_015028907.1, 193 aa)
  L-serine + acetyl-CoA = O-acetyl-L-serine + CoA
- CysK, Cysteine synthase (COG0031; EC 2.5.1.47): EMTOL_RS01805 (WP_015027552.1, 290 aa)
  O-acetyl-L-serine + hydrogen sulfide = L-cysteine + acetate
Not found in this genome: MET3 (COG2046), CysJ (COG0369)
